Histidine metabolism in Methanopyrus kandleri (strain AV19 / DSM 6324 / JCM 9639 / NBRC 100938)
Subsystem of Path2Models BMID000000140883, a genome-scale metabolic model of Methanopyrus kandleri (strain AV19 / DSM 6324 / JCM 9639 / NBRC 100938). It holds 9 reactions and 9 genes.
The model assigns no subsystems; reactions are grouped by the KEGG pathway of their KEGG reaction, so a group may be only a fragment of its pathway. Arrows are two-way because the pipeline did not curate directions.

1. 1-(5-phospho-D-ribosyl)-ATP:diphosphate phospho-alpha-D-ribosyl-transferase, EC 2.4.2.17
   ATP + 5-phosphoribosyl diphosphate ⇌ diphosphate(3-) + 1-(5-phospho-D-ribosyl)-ATP  (intracellular)
   Genes: hisG

2. Phosphoribosyl-ATP pyrophosphohydrolase, EC 3.6.1.31
   H(+) + diphosphate(3-) + 1-(5-phosphoribosyl)-5'-AMP ⇌ 1-(5-phospho-D-ribosyl)-ATP + H2O  (intracellular)
   Genes: hisE

3. 5-Amino-2-oxopentanoate:2-oxoglutarate aminotransferase, EC 2.6.1.9
   3-(imidazol-4-yl)-2-oxopropyl phosphate(2-) + L-glutamate ⇌ L-histidinol phosphate(1-) + 2-oxoglutarate  (intracellular)
   Genes: hisC

4. D-erythro-1-(Imidazol-4-yl)glycerol 3-phosphate hydro-lyase, EC 4.2.1.19
   3-(imidazol-4-yl)-2-oxopropyl phosphate(2-) + H2O ⇌ D-erythro-1-(imidazol-4-yl)glycerol 3-phosphate(2-)  (intracellular)
   Genes: hisB

5. R04558, EC 2.4.2.-, 4.1.3.-
   H(+) + D-erythro-1-(imidazol-4-yl)glycerol 3-phosphate(2-) + 5-amino-1-(5-phospho-D-ribosyl)imidazole-4-carboxamide(2-) + L-glutamate ⇌ 5-[(5-phospho-1-deoxy-D-ribulos-1-ylimino)methylamino]-1-(5-phospho-D-ribosyl)imidazole-4-carboxamide + L-glutamine zwitterion  (intracellular)
   Genes: hisF or hisH

6. N-(5'-Phospho-D-ribosylformimino)-5-amino-1- (5''-phospho-D-ribosyl)-4-imidazolecarboxamide ketol-isomerase, EC 5.3.1.16
   1-(5-phospho-D-ribosyl)-5-[(5-phospho-D-ribosylamino)methylideneamino]imidazole-4-carboxamide(4-) ⇌ 5-[(5-phospho-1-deoxy-D-ribulos-1-ylimino)methylamino]-1-(5-phospho-D-ribosyl)imidazole-4-carboxamide  (intracellular)
   Genes: hisA

7. 1-(5-phospho-D-ribosyl)-AMP 1,6-hydrolase, EC 3.5.4.19
   1-(5-phospho-D-ribosyl)-5-[(5-phospho-D-ribosylamino)methylideneamino]imidazole-4-carboxamide(4-) ⇌ 1-(5-phosphoribosyl)-5'-AMP + H2O  (intracellular)
   Genes: hisI

8. L-histidinal:NAD+ oxidoreductase, EC 1.1.1.23
   H2O + L-histidinal + NAD(+) ⇌ 2 H(+) + NADH(2-) + L-histidine zwitterion  (intracellular)
   Genes: hisD

9. L-Histidinol:NAD+ oxidoreductase, EC 1.1.1.23
   H(+) + NADH(2-) + L-histidinal ⇌ L-histidinol(1+) + NAD(+)  (intracellular)
   Genes: hisD

Genes: hisG, hisD, hisC, hisB, hisA, hisI, hisE, hisF, hisH